L-phenylalanine degradation in Beta vulgaris subsp. vulgaris

Class: Amino-acid degradation. Proteins placed by automatic annotation (unreviewed entries).

Sub-pathway: acetoacetate and fumarate from L-phenylalanine
Step 6 of 6: fumarylacetoacetase (EC 3.7.1.2). Genes: BVRB_8g185200 (A0A0J8EMK8)
  4-fumarylacetoacetate + H2O = acetoacetate + fumarate + H(+) [RHEA:10244]
